Isopentenyl diphosphate biosynthesis via DXP pathway in Marinibacterium profundimaris

Class: Isoprenoid biosynthesis. Proteins placed by automatic annotation (unreviewed entries).

Sub-pathway: isopentenyl diphosphate from 1-deoxy-D-xylulose 5-phosphate
Step 1 of 6: 1-deoxy-D-xylulose-5-phosphate reductoisomerase (EC 1.1.1.267). Genes: dxr (ATO3_01835, A0A225NT14)
  2-C-methyl-D-erythritol 4-phosphate + NADP(+) = 1-deoxy-D-xylulose 5-phosphate + NADPH + H(+) [RHEA:13717]
Step 3 of 6: 4-(cytidine 5'-diphospho)-2-C-methyl-D-erythritol kinase (EC 2.7.1.148). Genes: ispE (ATO3_11790, A0A225NIX4)
  4-CDP-2-C-methyl-D-erythritol + ATP = 4-CDP-2-C-methyl-D-erythritol 2-phosphate + ADP + H(+) [RHEA:18437]
Step 4 of 6: 2-C-methyl-D-erythritol 2,4-cyclodiphosphate synthase (EC 4.6.1.12); 2-C-methyl-D-erythritol 4-phosphate cytidylyltransferase (EC 2.7.7.60). Genes: ispDF (ATO3_01580, A0A225NV40)
  4-CDP-2-C-methyl-D-erythritol 2-phosphate = 2-C-methyl-D-erythritol 2,4-cyclic diphosphate + CMP [RHEA:23864]
  2-C-methyl-D-erythritol 4-phosphate + CTP + H(+) = 4-CDP-2-C-methyl-D-erythritol + diphosphate [RHEA:13429]
Step 5 of 6: (E)-4-hydroxy-3-methylbut-2-enyl-diphosphate synthase (flavodoxin) (EC 1.17.7.3). Genes: ispG (ATO3_16445, A0A225NGF2)
  (2E)-4-hydroxy-3-methylbut-2-enyl diphosphate + oxidized [flavodoxin] + H2O + 2 H(+) = 2-C-methyl-D-erythritol 2,4-cyclic diphosphate + reduced [flavodoxin] [RHEA:43604]
Step 6 of 6: 4-hydroxy-3-methylbut-2-enyl diphosphate reductase (EC 1.17.7.4). Genes: ispH (ATO3_18110, A0A225NFH8)
  dimethylallyl diphosphate + 2 oxidized [2Fe-2S]-[ferredoxin] + H2O = (2E)-4-hydroxy-3-methylbut-2-enyl diphosphate + 2 reduced [2Fe-2S]-[ferredoxin] + 2 H(+) [RHEA:24825]
  isopentenyl diphosphate + 2 oxidized [2Fe-2S]-[ferredoxin] + H2O = (2E)-4-hydroxy-3-methylbut-2-enyl diphosphate + 2 reduced [2Fe-2S]-[ferredoxin] + 2 H(+) [RHEA:24488]
